Organism: Flavobacterium cauense R2A-7. Proteins placed by automatic annotation (unreviewed entries).

Sub-pathway: UDP from UMP (UMPK route)
Step 1 of 1: UMP kinase (EC 2.7.4.22). Genes: pyrH (IP98_01381, A0A562LZ31)
  UMP + ATP = UDP + ADP [RHEA:24400]

Sub-pathway: CTP from UDP
Step 2 of 2: CTP synthase (glutamine hydrolyzing) (EC 6.3.4.2). Genes: pyrG (IP98_02646, V6S3X2)
  UTP + L-glutamine + ATP + H2O = CTP + L-glutamate + ADP + phosphate + 2 H(+) [RHEA:26426]
  L-glutamine + H2O = L-glutamate + NH4(+) [RHEA:15889]
  UTP + NH4(+) + ATP = CTP + ADP + phosphate + 2 H(+) [RHEA:16597]

Pathway: CTP biosynthesis via de novo pathway (pyrimidine metabolism) in Flavobacterium cauense R2A-7.
